Organism: Flavobacterium tibetense. Proteins placed by automatic annotation (unreviewed entries).

Sub-pathway: glutaryl-CoA from L-lysine
Step 6 of 6: dihydrolipoyllysine-residue succinyltransferase (EC 2.3.1.61). Genes: DPN68_01210 (A0A365P5L3)
  N(6)-[(R)-dihydrolipoyl]-L-lysyl-[protein] + succinyl-CoA = N(6)-[(R)-S(8)-succinyldihydrolipoyl]-L-lysyl-[protein] + CoA [RHEA:15213]

Pathway: L-lysine degradation via saccharopine pathway (amino-acid degradation) in Flavobacterium tibetense.
